Cellular respiration > oxidative phosphorylation > NADH dehydrogenase complex > non-core modules > alpha subcomplex > component NDUFA13/B16.6
Cucumis sativus, MapMan bin assignment (MapMan store resource 536)

Identifier: 2.4.1.4.1.11
Parent bin: Cellular respiration > oxidative phosphorylation > NADH dehydrogenase complex > non-core modules > alpha subcomplex

Genes assigned to this bin (1):
- csav3_2g012290
